Gut microbiome atlas model msp_0160: Arginine and proline metabolism
Organism: [Faecalitalea] sp. UBA637 (metagenomic species pangenome msp_0160)
29 reactions.
The model file names no subsystems; reactions are grouped by the subsystem or pathway that their identifiers have in BiGG, VMH, KEGG or MetaCyc, so a group may be only a fragment of its pathway.

- L-Arginine + H+ → CO2 + Agmatine in the cytosol. L-Arginine carboxy-lyase (EC 4.1.1.19), no gene assigned.
- H2O + Agmatine → Urea + Putrescine in the cytosol. Agmatine amidinohydrolase (EC 3.5.3.11), no gene assigned.
- ATP + Urea + H2CO3 → ADP + Phosphate + H+ + Allophanate in the cytosol. Urea:carbon-dioxide ligase (ADP-forming) (EC 6.3.4.6), no gene assigned.
- Acetyl-CoA + Putrescine → CoA + H+ + N-Acetylputrescine in the cytosol. Acetyl-CoA:alkane-alpha,omega-diamine N-acetyltransferase (EC 2.3.1.57), no gene assigned.
- H2O + Agmatine → NH3 + N-Carbamoylputrescine in the cytosol. Agmatine iminohydrolase (EC 3.5.3.12), no gene assigned.
- H2O + N-Acetylornithine → Acetate + Ornithine in the cytosol. N2-Acetyl-L-ornithine amidohydrolase (EC 3.5.1.14, 3.5.1.16), no gene assigned.
- Ornithine + H+ → CO2 + Putrescine in the cytosol. L-Ornithine carboxy-lyase (EC 4.1.1.17), no gene assigned.
- Ornithine → NH3 + H+ + L-Proline in the cytosol. L-Ornithine ammonia-lyase(cyclizing) (EC 4.3.1.12), no gene assigned.
- NAD + L-Proline ⇌ NADH + H+ + 1-Pyrroline-5-carboxylate in the cytosol. L-Proline:NAD+ 5-oxidoreductase (EC 1.5.1.2), no gene assigned.
- NADP + L-Proline ⇌ NADPH + H+ + 1-Pyrroline-5-carboxylate in the cytosol. L-Proline:NADP+ 5-oxidoreductase (EC 1.5.1.2), no gene assigned.
- Ornithine + Carbamoylphosphate → Phosphate + 2 H+ + Citrulline in the cytosol. Carbamoyl-phosphate:L-ornithine carbamoyltransferase (EC 2.1.3.3), no gene assigned.
- L-Glutamate + N-Acetylornithine ⇌ Ornithine + N-Acetyl-L-glutamate in the cytosol. N2-Acetyl-L-ornithine:L-glutamate N-acetyltransferase (EC 2.3.1.35), no gene assigned.
- ATP + H+ + N-Acetyl-L-glutamate ⇌ ADP + n-acetylglutamyl-phosphate in the cytosol. ATP:N-acetyl-L-glutamate 5-phosphotransferase (EC 2.7.2.8), no gene assigned.
- NADP + Phosphate + 2-Acetamido-5-oxopentanoate ⇌ NADPH + n-acetylglutamyl-phosphate in the cytosol. N-Acetyl-L-glutamate-5-semialdehyde:NADP+ 5-oxidoreductase (EC 1.2.1.38), no gene assigned.
- H2O + Creatinine → Creatine in the cytosol. Creatinine amidohydrolase (EC 3.5.2.10), no gene assigned.
- H2O + NADP + 4-Aminobutanal → NADPH + 2 H+ + GABA in the cytosol. 4-Aminobutyraldehyde:NAD+ oxidoreductase (EC 1.2.1.3), no gene assigned.
- ATP + L-Histidine + GABA → PPi + AMP + Homocarnosine in the cytosol. L-Histidine:4-aminobutanoate ligase (AMP-forming) (EC 6.3.2.11), no gene assigned.
- 2-Oxoglutarate + N-Acetylornithine ⇌ L-Glutamate + 2-Acetamido-5-oxopentanoate in the cytosol. N2-Acetyl-L-ornithine:2-oxoglutarate aminotransferase (EC 2.6.1.11), no gene assigned.
- ATP + L-Glutamate + H+ ⇌ ADP + L-Glutamyl 5-phosphate in the cytosol. ATP:L-glutamate 5-phosphotransferase (EC 2.7.2.11), no gene assigned.
- NADP + Phosphate + L-Glutamate5-semialdehyde ⇌ NADPH + L-Glutamyl 5-phosphate in the cytosol. L-Glutamate-5-semialdehyde:NADP+ 5-oxidoreductase (phosphorylationg) (EC 1.2.1.41), no gene assigned.
- Acetyl-CoA + L-Glutamate → CoA + H+ + N-Acetyl-L-glutamate in the cytosol. Acetyl-CoA:L-glutamate N-acetyltransferase (EC 2.3.1.1), no gene assigned.
- H2O + NAD + 4-Aminobutanal → NADH + 2 H+ + GABA in the cytosol. 4-aminobutanal:NAD+ 1-oxidoreductase (EC 1.2.1.19, 1.2.1.3), no gene assigned.
- H2O + H+ + Creatinine → NH3 + N-Methylhydantoin in the cytosol. Creatinine iminohydrolase (EC 3.5.4.21), no gene assigned.
- 2 H2O + ATP + N-Methylhydantoin → ADP + Phosphate + 2 H+ + N-Carbamoylsarcosine in the cytosol. N-Methylimidazolidine-2,4-dione amidohydrolase (ATP-hydrolysing) (EC 3.5.2.14), no gene assigned.
- H2O + 4-Guanidinobutanamide → NH3 + 4-Guanidinobutanoate in the cytosol. 4-Guanidinobutanamide amidohydrolase (EC 3.5.1.4), no gene assigned.
- NAD + trans-4-Hydroxy-L-proline ⇌ NADH + H+ + 3-Hydroxy-L-1-pyrroline-5-carboxylate in the cytosol. trans-4-Hydroxy-L-proline:NAD+ 5-oxidoreductase (EC 1.5.1.2, 1.5.1.12), no gene assigned.
- NADP + trans-4-Hydroxy-L-proline ⇌ NADPH + H+ + 3-Hydroxy-L-1-pyrroline-5-carboxylate in the cytosol. trans-4-Hydroxy-L-proline:NADP+ 5-oxidoreductase (EC 1.5.1.2, 1.5.1.12), no gene assigned.
- H2O + NAD + N4-Acetylaminobutanal → NADH + 2 H+ + 4-Acetamidobutanoate in the cytosol. N4-Acetylaminobutanal:NAD+ oxidoreductase (EC 1.2.1.3), no gene assigned.
- D-Aspartate + 4-Hydroxy-2-oxoglutarate ⇌ Oxaloacetate + 4-Hydroxy-L-glutamate in the cytosol. D-Aspartate:2-oxoglutarate aminotransferase (EC 2.6.1.21), no gene assigned.